Alanine, aspartate and glutamate metabolism - Vibrio sabulosilitoris MAO6
KEGG pathway vsb00250
Organism: Vibrio sabulosilitoris MAO6
Genes are placed on KEGG's reference pathway by orthology. The organism may not use every step.
Only part of this genome's gene assignments is listed here.
Class: Metabolism > Amino acid metabolism

[Reactions]
* L-Glutamate <=> Ammonia + 2-Oxoglutarate. L-Glutamate + NADP+ + H2O <=> 2-Oxoglutarate + Ammonia + NADPH + H+ (R00248, EC 1.4.1.13). Catalysed by glutamate synthase (NADPH) large chain: gltB_1 (MAO6_09170).
* L-Glutamine + 2-Oxoglutarate => L-Glutamate. 2 L-Glutamate + NADP+ <=> L-Glutamine + 2-Oxoglutarate + NADPH + H+ (R00114, EC 1.4.1.13). Catalysed by glutamate synthase (NADPH) large chain: gltB_1.
* L-Glutamine => Ammonia + L-Glutamate. L-Glutamine + H2O <=> L-Glutamate + Ammonia (R00256, EC 6.3.5.5). Catalysed by carbamoyl-phosphate synthase small subunit: carA (MAO6_29380).
* L-Glutamine => Carbamoyl phosphate. 2 ATP + L-Glutamine + HCO3- + H2O <=> 2 ADP + Orthophosphate + L-Glutamate + Carbamoyl phosphate (R00575, EC 6.3.5.5). Catalysed by carbamoyl-phosphate synthase small subunit: carA.
* L-Glutamine => 5-Phosphoribosylamine. 5-Phosphoribosylamine + Diphosphate + L-Glutamate <=> L-Glutamine + 5-Phospho-alpha-D-ribose 1-diphosphate + H2O (R01072, EC 2.4.2.14). Catalysed by amidophosphoribosyltransferase: purF (MAO6_12720).
* (S)-1-Pyrroline-5-carboxylate <=> L-Glutamate. (S)-1-Pyrroline-5-carboxylate + NAD+ + 2 H2O <=> L-Glutamate + NADH + H+ (R00707, EC 1.2.1.88). Catalysed by RHH-type transcriptional regulator, proline utilization regulon repressor / proline dehydrogenase / delta 1-pyrroline-5-carboxylate dehydrogenase: putA (MAO6_31430).
* (S)-1-Pyrroline-5-carboxylate <=> L-Glutamate. (S)-1-Pyrroline-5-carboxylate + NADP+ + 2 H2O <=> L-Glutamate + NADPH + H+ (R00708, EC 1.2.1.88). Catalysed by RHH-type transcriptional regulator, proline utilization regulon repressor / proline dehydrogenase / delta 1-pyrroline-5-carboxylate dehydrogenase: putA.
* L-Asparagine => L-Aspartate. L-Asparagine + H2O <=> L-Aspartate + Ammonia (R00485, EC 3.5.1.1). Catalysed by L-asparaginase: ansA (MAO6_14480).
* L-Aspartate => Fumarate. L-Aspartate <=> Fumarate + Ammonia (R00490, EC 4.3.1.1). Catalysed by aspartate ammonia-lyase: aspA (MAO6_01560).
* L-Aspartate <=> L-Asparagine. ATP + L-Aspartate + L-Glutamine + H2O <=> AMP + Diphosphate + L-Asparagine + L-Glutamate (R00578, EC 6.3.5.4). Catalysed by asparagine synthase (glutamine-hydrolysing): asnB_2 (MAO6_26910).
